A KEGG organism pathway
Organism: Wohlfahrtiimonas chitiniclastica (Prokaryotes > Bacteria > other Gammaproteobacteria > Wohlfahrtiimonas)
Genes are placed on KEGG's reference pathway by orthology. The organism may not use every step.

Interactions and regulation (reference wiring, genes placed by orthology)
- Key: -> activation, -| inhibition, => induced expression, =| repressed expression, --- binding, -+- dissociation, ..> indirect effect, -/- lost interaction, ... state change.
- PE074_04830 [cpxA]/PE074_07440 [cpxA] -> PE074_04835 [cpxR]/PE074_07435 [cpxR]
- PE074_04835 [cpxR]/PE074_07435 [cpxR] => PE074_06280 [amiABC]; PE074_00105 [degP]; PE074_05190 [dsbA]; PE074_02500 [PPIA]
- PE074_03215 [acrA]/PE074_06955 [acrA] --- PE074_03220 [acrB]/PE074_06950 [acrB]
- lpxA -> KDO2-lipid A

Genes
- PE074_04830: ATP-binding protein [K07640; EC 2.7.13.3]
- PE074_07440: ATP-binding protein [K07640; EC 2.7.13.3]
- PE074_04835: response regulator transcription factor [K07662]
- PE074_07435: response regulator [K07662]
- PE074_06280: N-acetylmuramoyl-L-alanine amidase [K01448; EC 3.5.1.28]
- PE074_00105: DegQ family serine endoprotease [K04771; EC 3.4.21.107]
- PE074_05190: thiol:disulfide interchange protein DsbA/DsbL [K03673; EC 1.8.4.15]
- PE074_02500: peptidylprolyl isomerase [K03767; EC 5.2.1.8]
- PE074_03215: efflux RND transporter periplasmic adaptor subunit [K03585]
- PE074_06955: efflux RND transporter periplasmic adaptor subunit [K03585]
- PE074_03220: efflux RND transporter permease subunit [K18138]
- PE074_06950: efflux RND transporter permease subunit [K18138]
- lpxA (PE074_06775): acyl-ACP--UDP-N-acetylglucosamine O-acyltransferase [K00677; EC 2.3.1.129]

The pathway described above: Cationic antimicrobial peptide (CAMP) resistance - Wohlfahrtiimonas chitiniclastica
KEGG pathway wcn01503
Class: Human Diseases > Drug resistance: antimicrobial

Cationic antimicrobial peptides (CAMPs) play an important role in host defense against microbial infection and are key components of the innate immune response. These are found among all classes of life ranging from prokaryotes to humans. In addition to the natural peptides, thousands of synthetic variants have been produced. CAMPs weaken the integrity of the bacterial inner and outer membranes and subsequently kill bacterial cells. On the other hand, bacteria have developed a number of mechanisms against CAMPs. These resistance mechanisms include decreased affinity to CAMPs by substitution of anionic cell surface constituents with cationic molecules; biosynthesis and crosslinking of cell envelope components; external trapping mechanisms that bind or neutralize the CAMPs by direct secretion of proteins, or the release of CAMPs binding molecules from the host cell surface; membrane efflux pumps; and production of peptidases.
